D-alanine biosynthesis in Moorena producens 3L

Class: Amino-acid biosynthesis. Proteins placed by automatic annotation (unreviewed entries).

Sub-pathway: D-alanine from L-alanine
Step 1 of 1: alanine racemase (EC 5.1.1.1). Genes: LYNGBM3L_61460 (F4Y0J7)
  L-alanine = D-alanine [RHEA:20249]
